# Cell cycle organisation > cytokinesis > phragmoplast disassembly > Katanin ATP-dependent microtubule severing complex

Organism: Oryza alta
Source: MapMan bin assignment (PLAZA 5.0)

Cell cycle organisation > cytokinesis > phragmoplast disassembly > Katanin ATP-dependent microtubule severing complex > catalytic component (2):
- GWHGAZTO004421
- GWHGAZTO056759

Cell cycle organisation > cytokinesis > phragmoplast disassembly > Katanin ATP-dependent microtubule severing complex > regulatory component (6):
GWHGAZTO005364 GWHGAZTO009189 GWHGAZTO032126 GWHGAZTO046096 GWHGAZTO057706 GWHGAZTO061511

Identifier: 13.4.4.2
Parent bin: Cell cycle organisation > cytokinesis > phragmoplast disassembly
Child terms with annotated genes: Cell cycle organisation > cytokinesis > phragmoplast disassembly > Katanin ATP-dependent microtubule severing complex > catalytic component (2); Cell cycle organisation > cytokinesis > phragmoplast disassembly > Katanin ATP-dependent microtubule severing complex > regulatory component (6)
